Organism: Novosphingobium piscinae. Proteins placed by automatic annotation (unreviewed entries).

Sub-pathway: XMP from IMP
Step 1 of 1: IMP dehydrogenase (EC 1.1.1.205). Genes: guaB (H7F53_02745, A0A7X1FXB8)
  IMP + NAD(+) + H2O = XMP + NADH + H(+) [RHEA:11708]

Pathway: XMP biosynthesis via de novo pathway (purine metabolism) in Novosphingobium piscinae.
